N-acetylneuraminate degradation in Oxyruncus cristatus

Class: Amino-sugar metabolism. Proteins placed by automatic annotation (unreviewed entries).

Sub-pathway: D-fructose 6-phosphate from N-acetylneuraminate
Step 4 of 5: N-acetylglucosamine-6-phosphate deacetylase (EC 3.5.1.25). Genes: Amdhd2 (OXYCRI_R12609, A0A7L0ZUM7)
  N-acetyl-D-glucosamine 6-phosphate + H2O = D-glucosamine 6-phosphate + acetate [RHEA:22936]
